DTDP-L-rhamnose biosynthesis in Desulfurococcus mucosus DSM 2162

Class: Carbohydrate biosynthesis. Proteins placed by automatic annotation (unreviewed entries).

Member: dTDP-4-dehydrorhamnose 3,5-epimerase (EC 5.1.3.13). Genes: Desmu_1143 (E8RAK7)
  dTDP-4-dehydro-6-deoxy-alpha-D-glucose = dTDP-4-dehydro-beta-L-rhamnose [RHEA:16969]
